phaeogem Schizocladia ischiensis: mitochondrial NADPH production (yeast)
Organism: Schizocladia ischiensis
5 reactions and 54 genes.

1. NADP-acetaldehyde dehydrogenase
   an aldehyde + NADP+ + H2O => a carboxylate + NADPH + 2 H+  (cytosol)
   Genes: S_ischiensis_contig3_8983_1

2. CoA-independent aldehyde dehydrogenase
   an aldehyde + NAD+ + H2O => 2 H+ + a carboxylate + NADH  (cytosol)
   Genes: (S_ischiensis_contig8_19718_1) or (S_ischiensis_contig31_9859_1) or (S_ischiensis_contig33_10277_1) or (S_ischiensis_contig21_6539_1) or (S_ischiensis_contig3_8983_1) or (S_ischiensis_contig46_13437_1) or (S_ischiensis_contig21_6538_1 and S_ischiensis_contig21_6540_1) or (S_ischiensis_contig11_2087_1) or (S_ischiensis_contig46_13437_1 and S_ischiensis_contig46_13438_1) or (S_ischiensis_contig21_6538_1) or (S_ischiensis_contig8_19717_1) or (S_ischiensis_contig46_13438_1) or (S_ischiensis_contig12_2755_1 and S_ischiensis_contig62_17103_1) or (S_ischiensis_contig21_6540_1) or (S_ischiensis_contig50_14727_1) or (S_ischiensis_contig85_20153_1) or (S_ischiensis_contig26_8081_1)

3. ATP:NAD+ 2'-phosphotransferase
   NAD+ + ATP => H+ + NADP+ + ADP  (cytosol)
   Genes: (S_ischiensis_contig23_7043_1) or (S_ischiensis_contig32_10082_1) or (S_ischiensis_contig55_15354_1) or (S_ischiensis_contig55_15353_1) or (S_ischiensis_contig74_18753_1) or (S_ischiensis_contig18_4621_1) or (S_ischiensis_contig11_2143_1) or (S_ischiensis_contig42_12869_1 and S_ischiensis_contig42_12870_1 and S_ischiensis_contig42_12868_1) or (S_ischiensis_contig55_15353_1 and S_ischiensis_contig32_10082_1 and S_ischiensis_contig55_15354_1)

4. ATP:NADH 2'-phosphotransferase
   ATP + NADH => H+ + NADPH + ADP  (cytosol)
   Genes: S_ischiensis_contig32_10082_1

5. NADH dehydrogenase (ubiquinone-8 )
   H+ + a ubiquinone + NADH => a ubiquinol + NAD+  (cytosol)
   Genes: (S_ischiensis_contig1_1140_1) or (S_ischiensis_contig39_11737_1) or (S_ischiensis_contig27_8282_1) or (S_ischiensis_contig20_6202_1) or (S_ischiensis_contig11_1992_1) or (S_ischiensis_contig10_1544_1) or (S_ischiensis_contig26_8163_1) or (S_ischiensis_contig17_4252_1) or (S_ischiensis_contig8_19243_1) or (S_ischiensis_contig36_11186_1) or (S_ischiensis_contig16_3998_1) or (S_ischiensis_contig122_2810_1) or (S_ischiensis_contig122_2814_1 and S_ischiensis_contig122_2830_1) or (S_ischiensis_contig122_2833_1) or (S_ischiensis_contig30_9786_1 and S_ischiensis_contig122_2810_1) or (S_ischiensis_contig122_2815_1 and S_ischiensis_contig122_2831_1) or (S_ischiensis_contig122_2824_1) or (S_ischiensis_contig90_20866_1) or (S_ischiensis_contig30_9784_1) or (S_ischiensis_contig122_2821_1) or (S_ischiensis_contig30_9786_1) or (S_ischiensis_contig24_7614_1) or (S_ischiensis_contig122_2821_1 and S_ischiensis_contig122_2820_1) or (S_ischiensis_contig29_8806_1) or (S_ischiensis_contig69_17916_1) or (S_ischiensis_contig55_15351_1) or (S_ischiensis_contig10_1577_1)

Genes: S_ischiensis_contig3_8983_1, S_ischiensis_contig8_19718_1, S_ischiensis_contig31_9859_1, S_ischiensis_contig33_10277_1, S_ischiensis_contig21_6539_1, S_ischiensis_contig46_13437_1, S_ischiensis_contig21_6538_1, S_ischiensis_contig21_6540_1, S_ischiensis_contig11_2087_1, S_ischiensis_contig46_13438_1, S_ischiensis_contig8_19717_1, S_ischiensis_contig12_2755_1, S_ischiensis_contig62_17103_1, S_ischiensis_contig50_14727_1, S_ischiensis_contig85_20153_1, S_ischiensis_contig26_8081_1, S_ischiensis_contig23_7043_1, S_ischiensis_contig32_10082_1, S_ischiensis_contig55_15354_1, S_ischiensis_contig55_15353_1, S_ischiensis_contig74_18753_1, S_ischiensis_contig18_4621_1, S_ischiensis_contig11_2143_1, S_ischiensis_contig42_12869_1, S_ischiensis_contig42_12870_1, S_ischiensis_contig42_12868_1, S_ischiensis_contig1_1140_1, S_ischiensis_contig39_11737_1, S_ischiensis_contig27_8282_1, S_ischiensis_contig20_6202_1, S_ischiensis_contig11_1992_1, S_ischiensis_contig10_1544_1, S_ischiensis_contig26_8163_1, S_ischiensis_contig17_4252_1, S_ischiensis_contig8_19243_1, S_ischiensis_contig36_11186_1, S_ischiensis_contig16_3998_1, S_ischiensis_contig122_2810_1, S_ischiensis_contig122_2814_1, S_ischiensis_contig122_2830_1, S_ischiensis_contig122_2833_1, S_ischiensis_contig30_9786_1, S_ischiensis_contig122_2815_1, S_ischiensis_contig122_2831_1, S_ischiensis_contig122_2824_1, S_ischiensis_contig90_20866_1, S_ischiensis_contig30_9784_1, S_ischiensis_contig122_2821_1, S_ischiensis_contig24_7614_1, S_ischiensis_contig122_2820_1, S_ischiensis_contig29_8806_1, S_ischiensis_contig69_17916_1, S_ischiensis_contig55_15351_1, S_ischiensis_contig10_1577_1